Organism: Luteimicrobium subarcticum. Proteins placed by automatic annotation (unreviewed entries).

Member: D-alanine--D-alanine ligase (EC 6.3.2.4). Genes: ddl (CLV34_2342, A0A2M8WJK6), ddl (CLV34_1823, A0A2M8WQP4)
  2 D-alanine + ATP = D-alanyl-D-alanine + ADP + phosphate + H(+) [RHEA:11224]
Member: UDP-N-acetylmuramate dehydrogenase (EC 1.3.1.98). Genes: murB (CLV34_0796, A0A2M8WVJ4)
  UDP-N-acetyl-alpha-D-muramate + NADP(+) = UDP-N-acetyl-3-O-(1-carboxyvinyl)-alpha-D-glucosamine + NADPH + H(+) [RHEA:12248]
Member: glutamate racemase (EC 5.1.1.3). Genes: murI (CLV34_0368, A0A2M8WUA1)
  L-glutamate = D-glutamate [RHEA:12813]
Member: UDP-N-acetylmuramoyl-L-alanine--D-glutamate ligase (EC 6.3.2.9). Genes: murD (CLV34_0175, A0A2M8WTW3)
  UDP-N-acetyl-alpha-D-muramoyl-L-alanine + D-glutamate + ATP = UDP-N-acetyl-alpha-D-muramoyl-L-alanyl-D-glutamate + ADP + phosphate + H(+) [RHEA:16429]
Member: UDP-N-acetylglucosamine 1-carboxyvinyltransferase (EC 2.5.1.7). Genes: murA (CLV34_1819, A0A2M8WQN5)
  phosphoenolpyruvate + UDP-N-acetyl-alpha-D-glucosamine = UDP-N-acetyl-3-O-(1-carboxyvinyl)-alpha-D-glucosamine + phosphate [RHEA:18681]
Member: UDP-N-acetylmuramate--L-alanine ligase (EC 6.3.2.8). Genes: murC (CLV34_0172, A0A2M8WTZ7)
  UDP-N-acetyl-alpha-D-muramate + L-alanine + ATP = UDP-N-acetyl-alpha-D-muramoyl-L-alanine + ADP + phosphate + H(+) [RHEA:23372]
Member: UDP-N-acetylmuramoyl-tripeptide--D-alanyl-D-alanine ligase (EC 6.3.2.10). Genes: murF (CLV34_0177, A0A2M8WTS0)
  D-alanyl-D-alanine + UDP-N-acetyl-alpha-D-muramoyl-L-alanyl-gamma-D-glutamyl-meso-2,6-diaminopimelate + ATP = UDP-N-acetyl-alpha-D-muramoyl-L-alanyl-gamma-D-glutamyl-meso-2,6-diaminopimeloyl-D-alanyl-D-alanine + ADP + phosphate + H(+) [RHEA:28374]
Member: phospho-N-acetylmuramoyl-pentapeptide-transferase (EC 2.7.8.13). Genes: mraY (CLV34_0176, A0A2M8WTS5)
  UDP-N-acetyl-alpha-D-muramoyl-L-alanyl-gamma-D-glutamyl-meso-2,6-diaminopimeloyl-D-alanyl-D-alanine + di-trans,octa-cis-undecaprenyl phosphate = di-trans,octa-cis-undecaprenyl diphospho-N-acetyl-alpha-D-muramoyl-L-alanyl-D-glutamyl-meso-2,6-diaminopimeloyl-D-alanyl-D-alanine + UMP [RHEA:28386]
Member: undecaprenyldiphospho-muramoylpentapeptide beta-N-acetylglucosaminyltransferase (EC 2.4.1.227). Genes: murG (CLV34_0173, A0A2M8WTS6)
  di-trans,octa-cis-undecaprenyl diphospho-N-acetyl-alpha-D-muramoyl-L-alanyl-D-glutamyl-meso-2,6-diaminopimeloyl-D-alanyl-D-alanine + UDP-N-acetyl-alpha-D-glucosamine = di-trans,octa-cis-undecaprenyl diphospho-[N-acetyl-alpha-D-glucosaminyl-(1->4)]-N-acetyl-alpha-D-muramoyl-L-alanyl-D-glutamyl-meso-2,6-diaminopimeloyl-D-alanyl-D-alanine + UDP + H(+) [RHEA:31227]
Other members. Genes: murE (CLV34_0178, A0A2M8WTR7), CLV34_0795 (A0A2M8WVM0)

Pathway: peptidoglycan biosynthesis (cell wall biogenesis) in Luteimicrobium subarcticum.
